Phenylalanine metabolism in Eggerthella lenta AN51LG
Subsystem of AGORA2 Eggerthella lenta AN51LG, a genome-scale metabolic model of Eggerthella lenta AN51LG, version 2.01. It holds 12 reactions and 26 genes.

1. L-Arogenate hydro-lyase, EC 4.2.1.51
   L-Arogenate + H+ → CO2 + H2O + L-phenylalanine  (cytosol)
   Genes: Eggerthella_lenta_AN51LG.CDS.1861_CDS or Eggerthella_lenta_AN51LG.CDS.1861

2. Phenylalanine Transaminase, EC 2.6.1.1, 2.6.1.42, 2.6.1.5, 2.6.1.57, 2.6.1.58, 2.6.1.9
   2-Oxoglutarate + L-phenylalanine ⇌ L-glutamate + keto-phenylpyruvate  (cytosol)
   Genes: (Eggerthella_lenta_AN51LG.CDS.2575_CDS or Eggerthella_lenta_AN51LG.CDS.2575) or (unknown gene and (Eggerthella_lenta_AN51LG.CDS.2334_CDS or Eggerthella_lenta_AN51LG.CDS.2334))

3. L-Phenylalanine Carboxy-Lyase, EC 4.1.1.28, 4.1.1.53
   H+ + L-phenylalanine → CO2 + 2-phenylethanamine  (cytosol)
   Genes: Eggerthella_lenta_AN51LG.CDS.3001_CDS or Eggerthella_lenta_AN51LG.CDS.3001

4. 3-deoxy-D-arabino-heptulosonate 7-phosphate synthetase, EC 4.1.2.15
   D-Erythrose 4-phosphate + H2O + Phosphoenolpyruvate → 2-Dehydro-3-deoxy-D-arabino-heptonate 7-phosphate + phosphate  (cytosol)
   Genes: unknown genes and (Eggerthella_lenta_AN51LG.CDS.1752_CDS or Eggerthella_lenta_AN51LG.CDS.1752)

5. 3-dehydroquinate synthase, EC 4.2.3.4
   2-Dehydro-3-deoxy-D-arabino-heptonate 7-phosphate → 3-Dehydroquinate + phosphate  (cytosol)
   Genes: Eggerthella_lenta_AN51LG.CDS.1547 or Eggerthella_lenta_AN51LG.CDS.1547_CDS

6. 3-dehydroquinate dehydratase, irreversible, EC 4.2.1.10
   3-Dehydroquinate → 3-Dehydroshikimate + H2O  (cytosol)
   Genes: Eggerthella_lenta_AN51LG.CDS.1546 or Eggerthella_lenta_AN51LG.CDS.1546_CDS

7. shikimate dehydrogenase, EC 1.1.1.25
   3-Dehydroshikimate + H+ + NADPH ⇌ NADP+ + Shikimate  (cytosol)
   Genes: Eggerthella_lenta_AN51LG.CDS.1550 or Eggerthella_lenta_AN51LG.CDS.1550_CDS

8. shikimate kinase, EC 2.7.1.71
   ATP + Shikimate → ADP + H+ + Shikimate 5-phosphate  (cytosol)
   Genes: Eggerthella_lenta_AN51LG.CDS.1548 or Eggerthella_lenta_AN51LG.CDS.3036 or Eggerthella_lenta_AN51LG.CDS.3036_CDS or Eggerthella_lenta_AN51LG.CDS.1548_CDS

9. 3-phosphoshikimate 1-carboxyvinyltransferase, EC 2.5.1.19
   Phosphoenolpyruvate + Shikimate 5-phosphate ⇌ 5-O-(1-Carboxyvinyl)-3-phosphoshikimate + phosphate  (cytosol)
   Genes: Eggerthella_lenta_AN51LG.CDS.237 or Eggerthella_lenta_AN51LG.CDS.237_CDS

10. chorismate synthase, EC 4.2.3.5
   5-O-(1-Carboxyvinyl)-3-phosphoshikimate → chorismate + phosphate  (cytosol)
   Genes: Eggerthella_lenta_AN51LG.CDS.1549 or Eggerthella_lenta_AN51LG.CDS.1549_CDS

11. L-arogenate:2-oxoglutarate aminotransferase, EC 2.6.1.57
   L-Arogenate + Oxaloacetate ⇌ L-aspartate + Prephenate  (cytosol)
   Genes: Eggerthella_lenta_AN51LG.CDS.2575 or Eggerthella_lenta_AN51LG.CDS.2575_CDS

12. prephenate dehydratase, EC 4.2.1.51
   H+ + Prephenate → CO2 + H2O + keto-phenylpyruvate  (cytosol)
   Genes: (Eggerthella_lenta_AN51LG.CDS.303_CDS or Eggerthella_lenta_AN51LG.CDS.303) or (Eggerthella_lenta_AN51LG.CDS.1861_CDS or Eggerthella_lenta_AN51LG.CDS.1861)